# Chromatin organisation > nucleosome remodeling > SWR1 chromatin remodeling complex

Organism: Salvia bowleyana
Source: MapMan bin assignment (PLAZA 5.0)

Chromatin organisation > nucleosome remodeling > SWR1 chromatin remodeling complex > ATPase component PIE1 (1):
- SalBow6G1274

Chromatin organisation > nucleosome remodeling > SWR1 chromatin remodeling complex > component SWC2 (1):
SalBow3G4178

Chromatin organisation > nucleosome remodeling > SWR1 chromatin remodeling complex > component SWC6 (1):
SalBow1G1570

Chromatin organisation > nucleosome remodeling > SWR1 chromatin remodeling complex > SWR1/NuA4-complexes shared module (4):
- SalBow6G3565
- SalBow5G1565
- SalBow5G1673
- SalBow3G1042

Identifier: 12.4.4
Parent bin: Chromatin organisation > nucleosome remodeling
Child terms with annotated genes: Chromatin organisation > nucleosome remodeling > SWR1 chromatin remodeling complex > ATPase component PIE1 (1); Chromatin organisation > nucleosome remodeling > SWR1 chromatin remodeling complex > component SWC2 (1); Chromatin organisation > nucleosome remodeling > SWR1 chromatin remodeling complex > component SWC6 (1); Chromatin organisation > nucleosome remodeling > SWR1 chromatin remodeling complex > SWR1/NuA4-complexes shared module (4)
